CDP-diacylglycerol biosynthesis in Erysiphe neolycopersici

Class: Phospholipid metabolism. Proteins placed by automatic annotation (unreviewed entries).

Sub-pathway: CDP-diacylglycerol from sn-glycerol 3-phosphate
Step 3 of 3: phosphatidate cytidylyltransferase (EC 2.7.7.41). Genes: OnM2_081037 (A0A420HG62)
  a 1,2-diacyl-sn-glycero-3-phosphate + CTP + H(+) = a CDP-1,2-diacyl-sn-glycerol + diphosphate [RHEA:16229]

Not placed at a step:
Other members. Genes: OnM2_094013 (A0A420HBS3)
